EMBL GEMs Thermoanaerobacter uzonensis DSM 18761: Purine and Pyrimidine Biosynthesis
Organism: Thermoanaerobacter uzonensis DSM 18761
21 reactions and 25 genes.
The model file names no subsystems; reactions are grouped by the subsystem or pathway that their identifiers have in BiGG, VMH, KEGG or MetaCyc, so a group may be only a fragment of its pathway.

- L-Aspartate + GTP + IMP -> N6-(1,2-Dicarboxyethyl)-AMP + GDP + 2 H+ + Phosphate in the cytosol. Adenylosuccinate synthase (EC 6.3.4.4), encoded by WP_072969529.1.
- N6-(1,2-Dicarboxyethyl)-AMP <-> AMP + Fumarate in the cytosol. Adenylsuccinate lyase (EC 4.3.2.2), encoded by WP_072967645.1.
- (S)-2-[5-Amino-1-(5-phospho-D-ribosyl)imidazole-4-carboxamido]succinate <-> 5-Amino-1-(5-Phospho-D-ribosyl)imidazole-4-carboxamide + Fumarate in the cytosol. Adenylosuccinate lyase (EC 4.3.2.2), encoded by WP_072967645.1.
- 10-Formyltetrahydrofolate + 5-Amino-1-(5-Phospho-D-ribosyl)imidazole-4-carboxamide <-> 5-Formamido-1-(5-phospho-D-ribosyl)imidazole-4-carboxamide + 5,6,7,8-Tetrahydrofolate in the cytosol. Phosphoribosylaminoimidazolecarboxamide formyltransferase (EC 2.1.2.3), encoded by WP_072967275.1.
- 10-Formyltetrahydrofolate + N1-(5-Phospho-D-ribosyl)glycinamide <-> N2-Formyl-N1-(5-phospho-D-ribosyl)glycinamide + H+ + 5,6,7,8-Tetrahydrofolate in the cytosol. Phosphoribosylglycinamide formyltransferase (EC 2.1.2.2), encoded by WP_072967273.1.
- 5-amino-1-(5-phospho-D-ribosyl)imidazole-4-carboxylate <-> 5-phosphoribosyl-5-carboxyaminoimidazole in the cytosol. Phosphoribosylaminoimidazole carboxylase (mutase rxn) (EC 5.4.99.18), encoded by WP_072969261.1.
- L-Aspartate + Carbamoyl phosphate -> N-Carbamoyl-L-aspartate + H+ + Phosphate in the cytosol. Aspartate carbamoyltransferase (EC 2.1.3.2), encoded by WP_072969442.1.
- (S)-Dihydroorotate + H2O <-> N-Carbamoyl-L-aspartate + H+ in the cytosol. Dihydroorotase (EC 3.5.2.3), encoded by WP_072967178.1 or WP_072969209.1 or WP_072969441.1 or WP_072969476.1.
- ATP + L-Glutamine + H2O + UTP -> ADP + CTP + L-Glutamate + 2 H+ + Phosphate in the cytosol. CTP synthase (glutamine) (EC 6.3.4.2), encoded by WP_072968586.1.
- (S)-Dihydroorotate + Menaquinone 8 -> Menaquinol 8 + Orotate in the cytosol. Dihydroorotic acid (menaquinone-8), encoded by WP_072969438.1 and WP_072969439.1.
- Orotidine 5'-phosphate + Diphosphate <-> Orotate + 5-Phospho-alpha-D-ribose 1-diphosphate in the cytosol. Orotate phosphoribosyltransferase (EC 2.4.2.10), encoded by WP_072969437.1.
- L-Glutamine + H2O + 5-Phospho-alpha-D-ribose 1-diphosphate -> L-Glutamate + Diphosphate + 5-Phospho-beta-D-ribosylamine in the cytosol. Glutamine phosphoribosyldiphosphate amidotransferase (EC 2.4.2.14), encoded by WP_072967271.1.
- ATP + Glycine + 5-Phospho-beta-D-ribosylamine <-> ADP + N1-(5-Phospho-D-ribosyl)glycinamide + H+ + Phosphate in the cytosol. Phosphoribosylglycinamide synthase (EC 6.3.4.13), encoded by WP_072967277.1.
- H2O + IMP + NAD+ -> H+ + NADH + Xanthosine 5'-phosphate in the cytosol. IMP dehydrogenase (EC 1.1.1.205), encoded by WP_072967263.1 or WP_072969406.1.
- ATP + Ammonium + Xanthosine 5'-phosphate -> AMP + GMP + 2 H+ + Diphosphate in the cytosol. GMP synthase (EC 6.3.5.2), encoded by WP_072967340.1 or WP_072969635.1.
- DATP + GMP <-> DADP + GDP in the cytosol. Guanylate kinase  GMPdATP (EC 2.7.4.8), encoded by WP_072967454.1.
- ATP + L-Glutamine + H2O + Xanthosine 5'-phosphate -> AMP + L-Glutamate + GMP + 2 H+ + Diphosphate in the cytosol. GMP synthase (EC 6.3.5.2), encoded by WP_042835003.1 or WP_072967340.1 or WP_072969635.1 or WP_084727011.1.
- H+ + Orotidine 5'-phosphate -> CO2 + UMP in the cytosol. Orotidine-5'-phosphate decarboxylase (EC 4.1.1.23), encoded by WP_072969440.1.
- ATP + 2-(Formamido)-N1-(5-phospho-D-ribosyl)acetamidine -> ADP + 5-amino-1-(5-phospho-D-ribosyl)imidazole + 2 H+ + Phosphate in the cytosol. Phosphoribosylaminoimidazole synthase (EC 6.3.3.1), no gene assigned.
- 5-amino-1-(5-phospho-D-ribosyl)imidazole + ATP + Bicarbonate -> 5-phosphoribosyl-5-carboxyaminoimidazole + ADP + H+ + Phosphate in the cytosol. Phosphoribosylaminoimidazole carboxylase (EC 6.3.4.18), encoded by WP_072969261.1.
- 5-amino-1-(5-phospho-D-ribosyl)imidazole-4-carboxylate + L-Aspartate + ATP -> (S)-2-[5-Amino-1-(5-phospho-D-ribosyl)imidazole-4-carboxamido]succinate + ADP + H+ + Phosphate in the cytosol. Phosphoribosylaminoimidazolesuccinocarboxamide synthase (EC 6.3.2.6), encoded by WP_072967265.1.

Genes: WP_072967645.1, WP_072969529.1, WP_072967275.1, WP_072969261.1, WP_072969442.1, WP_072968586.1, WP_072969438.1, WP_072969439.1, WP_072967178.1, WP_072969209.1, WP_072969441.1, WP_072969476.1, WP_072967273.1, WP_072967454.1, WP_072967271.1, WP_072967340.1, WP_072969635.1, WP_042835003.1, WP_084727011.1, WP_072967263.1, WP_072969406.1, WP_072969440.1, WP_072969437.1, WP_072967277.1, WP_072967265.1